L-serine biosynthesis in Sphingobium quisquiliarum P25

Class: Amino-acid biosynthesis. Proteins placed by automatic annotation (unreviewed entries).

Sub-pathway: L-serine from 3-phospho-D-glycerate
Step 1 of 3: phosphoglycerate dehydrogenase (EC 1.1.1.95); 2-oxoglutarate reductase (EC 1.1.1.399). Genes: L288_18885 (T0GI97)
  (2R)-3-phosphoglycerate + NAD(+) = 3-phosphooxypyruvate + NADH + H(+) [RHEA:12641]
  (R)-2-hydroxyglutarate + NAD(+) = 2-oxoglutarate + NADH + H(+) [RHEA:49612]
Step 2 of 3: phosphoserine transaminase (EC 2.6.1.52). Genes: L288_18890 (T0HQE3)
  O-phospho-L-serine + 2-oxoglutarate = 3-phosphooxypyruvate + L-glutamate [RHEA:14329]
  4-(phosphooxy)-L-threonine + 2-oxoglutarate = (R)-3-hydroxy-2-oxo-4-phosphooxybutanoate + L-glutamate [RHEA:16573]
Step 3 of 3: phosphoserine phosphatase (EC 3.1.3.3). Genes: L288_18640 (T0GHT7)
  O-phospho-L-serine + H2O = L-serine + phosphate [RHEA:21208]
  O-phospho-D-serine + H2O = D-serine + phosphate [RHEA:24873]
